Vitamin K-dependent gamma-carboxylase (Ggcx, UniProt Q9QYC7)

Organism: Mus musculus
EC: 4.1.1.90

Function
Mediates the vitamin K-dependent carboxylation of glutamate residues to calcium-binding gamma-carboxyglutamate (Gla) residues with the concomitant conversion of the reduced hydroquinone form of vitamin K to vitamin K epoxide.

Reactions catalysed
Reduced Vitamin K (phylloquinone) + [Prothrombin]-Propionic acid + Oxygen + Carbon dioxide => Vitamin K1 2,3-epoxide + [Prothrombin]-Methylmalonic acid + Water
Reduced Vitamin K (phylloquinone) => Vitamin K1 2,3-epoxide
Precursors of Prothrombin and coagulation factors VII, IX, ad X => Prothrombin and coagulation factors VII, IX and X